L-lysine biosynthesis via DAP pathway in Rubripirellula reticaptiva

Class: Amino-acid biosynthesis. Proteins placed by automatic annotation (unreviewed entries).

Sub-pathway: (S)-tetrahydrodipicolinate from L-aspartate
Step 1 of 4: aspartate kinase (EC 2.7.2.4). Genes: lysC (Poly59_42060, A0A5C6EQC6)
  L-aspartate + ATP = 4-phospho-L-aspartate + ADP [RHEA:23776]
Step 2 of 4: aspartate-semialdehyde dehydrogenase (EC 1.2.1.11). Genes: asd2 (Poly59_01960, A0A5C6FCC9)
  L-aspartate 4-semialdehyde + phosphate + NADP(+) = 4-phospho-L-aspartate + NADPH + H(+) [RHEA:24284]
Step 3 of 4: 4-hydroxy-tetrahydrodipicolinate synthase (EC 4.3.3.7). Genes: dapA_3 (Poly59_20140, A0A5C6F5B5)
  L-aspartate 4-semialdehyde + pyruvate = (2S,4S)-4-hydroxy-2,3,4,5-tetrahydrodipicolinate + H2O + H(+) [RHEA:34171]
Step 4 of 4: 4-hydroxy-tetrahydrodipicolinate reductase (EC 1.17.1.8). Genes: dapB (Poly59_01800, A0A5C6F6F0)
  (S)-2,3,4,5-tetrahydrodipicolinate + NAD(+) + H2O = (2S,4S)-4-hydroxy-2,3,4,5-tetrahydrodipicolinate + NADH + H(+) [RHEA:35323]
  (S)-2,3,4,5-tetrahydrodipicolinate + NADP(+) + H2O = (2S,4S)-4-hydroxy-2,3,4,5-tetrahydrodipicolinate + NADPH + H(+) [RHEA:35331]
